One subsystem of EMBL GEMs Algoriphagus machipongonensis PR1, a genome-scale metabolic model of Algoriphagus machipongonensis PR1: 10 reactions and 12 genes.
The model file names no subsystems; reactions are grouped by the subsystem or pathway that their identifiers have in BiGG, VMH, KEGG or MetaCyc, so a group may be only a fragment of its pathway.

reaction | equation | compartment | EC | gene rule | PMID
D-serine dehydrogenase | NADP+ + D-Serine <=> 2-Aminomalonate semialdehyde + H+ + NADPH | cytosol | - | WP_008198541.1 | -
L-serine dehydrogenase | NADP+ + L-Serine <=> 2-Aminomalonate semialdehyde + H+ + NADPH | cytosol | 1.1.1.276 | WP_008198541.1 | -
Glycerate kinase | ATP + (R)-Glycerate => D-Glycerate 2-phosphate + ADP + H+ | cytosol | 2.7.1.31 | WP_008200589.1 | -
Phosphoglycerate dehydrogenase | 3-Phospho-D-glycerate + NAD+ => 3-Phosphohydroxypyruvate + H+ + NADH | cytosol | 1.1.1.95 | WP_008200718.1 or WP_008201264.1 | -
Phosphoserine transaminase | 3-Phosphohydroxypyruvate + L-Glutamate => 2-Oxoglutarate + O-Phospho-L-serine | cytosol | 2.6.1.52 | WP_008198524.1 | -
Phosphoserine phosphatase (L-serine) | H2O + O-Phospho-L-serine => Phosphate + L-Serine | cytosol | 3.1.3.3 | WP_008200078.1 | -
Glycine hydroxymethyltransferase, reversible | L-Serine + 5,6,7,8-Tetrahydrofolate <=> Glycine + H2O + 5,10-Methylenetetrahydrofolate | cytosol | 2.1.2.1 | WP_008197622.1 | -
Glycine C-acetyltransferase | Acetyl-CoA + Glycine <=> L-2-Amino-3-oxobutanoate + CoA | cytosol | 2.3.1.37 | WP_008202038.1 or WP_040302809.1 | -
L-serine deaminase | L-Serine => Ammonium + Pyruvate | cytosol | 4.3.1.19 | WP_008198706.1 and WP_008201160.1 | -
L-threonine dehydrogenase | NAD+ + L-Threonine => L-2-Amino-3-oxobutanoate + H+ + NADH | cytosol | 1.1.1.103 | WP_008201360.1 | -

Genes: WP_008198541.1, WP_008197622.1, WP_008202038.1, WP_040302809.1, WP_008200589.1, WP_008200718.1, WP_008201264.1, WP_008198524.1, WP_008200078.1, WP_008198706.1, WP_008201160.1, WP_008201360.1

Subsystem: Glycine and Serine Metabolism